Pavir.5KG399500 targets
Panicum virgatum, PlantRegMap

Method: promoter motif matches that lie in conserved elements or pass the FunTFBS conservation filter

Targets with a functional binding site (FunTFBS) (8):
Pavir.J067900, Pavir.9NG213300, Pavir.1NG553600, Pavir.6KG377000, Pavir.3NG283300, Pavir.9KG609500, Pavir.8KG173400, Pavir.3KG120300

Targets with a motif in a conserved element (59):
Pavir.1KG165600, Pavir.1KG294500, Pavir.1KG515400, Pavir.1NG022100, Pavir.1NG098400, Pavir.1NG383900, Pavir.1NG520200, Pavir.1NG523400, Pavir.2KG024600, Pavir.2KG089300, Pavir.2KG426800, Pavir.2NG002400, Pavir.2NG054000, Pavir.2NG072800, Pavir.2NG479100, Pavir.2NG479200, Pavir.3KG103800, Pavir.3KG168100, Pavir.3KG172500, Pavir.3KG184800, Pavir.3NG186200, Pavir.3NG294100, Pavir.4KG282800, Pavir.4NG218200, Pavir.4NG314500,
Pavir.5KG195700, Pavir.5KG250100, Pavir.5KG259900, Pavir.5KG436400, Pavir.5KG616600, Pavir.5KG620600, Pavir.5NG426100, Pavir.5NG525400, Pavir.5NG562000, Pavir.5NG606300, Pavir.6KG044700, Pavir.6KG225700, Pavir.6KG271900, Pavir.6KG339600, Pavir.6KG364200, Pavir.6NG312900, Pavir.6NG365400, Pavir.7KG086400, Pavir.7KG260400, Pavir.7KG293600, Pavir.8NG200500, Pavir.9KG190600, Pavir.9KG269100, Pavir.9KG495500, Pavir.9KG642500,
Pavir.9NG008200, Pavir.9NG064500, Pavir.9NG305900, Pavir.9NG500300, Pavir.9NG656500, Pavir.9NG837300, Pavir.J076400, Pavir.J168400, Pavir.J619700
